Pathway: Pyruvate metabolism - Corynebacterium pseudotuberculosis Ft_2193/67
KEGG pathway cpsf00620
Organism: Corynebacterium pseudotuberculosis Ft_2193/67 (Prokaryotes > Bacteria > Actinomycetota > Corynebacterium)
Derived from the reference map by orthology, which does not show that the pathway is active here.
Class: Metabolism > Carbohydrate metabolism

[Pyruvate oxidation, pyruvate => acetyl-CoA (module M00307, complete in this genome)]
1) Pyruvate + Thiamin diphosphate => 2-(alpha-Hydroxyethyl)thiamine diphosphate. Pyruvate + Thiamin diphosphate <=> 2-(alpha-Hydroxyethyl)thiamine diphosphate + CO2 (R00014, EC 1.2.4.1). Catalysed by pyruvate dehydrogenase E1 component: CPTC_02088.
2) 2-(alpha-Hydroxyethyl)thiamine diphosphate + Enzyme N6-(lipoyl)lysine <=> [Dihydrolipoyllysine-residue acetyltransferase] S-acetyldihydrolipoyllysine + Thiamin diphosphate (R03270, EC 1.2.4.1). Catalysed by pyruvate dehydrogenase E1 component: CPTC_02088.
3) [Dihydrolipoyllysine-residue acetyltransferase] S-acetyldihydrolipoyllysine <=> Acetyl-CoA + Enzyme N6-(dihydrolipoyl)lysine. Acetyl-CoA + Enzyme N6-(dihydrolipoyl)lysine <=> CoA + [Dihydrolipoyllysine-residue acetyltransferase] S-acetyldihydrolipoyllysine (R02569, EC 2.3.1.12). Catalysed by pyruvate dehydrogenase E2 component (dihydrolipoyllysine-residue acetyltransferase): CPTC_02018.
* Alternative to steps 1-3: Pyruvate => Acetyl-CoA. Pyruvate + CoA + NAD+ <=> Acetyl-CoA + CO2 + NADH + H+ (R00209, EC 1.2.1.104). Catalysed by pyruvate dehydrogenase E1 component: CPTC_02088; dihydrolipoyl dehydrogenase: CPTC_00423; pyruvate dehydrogenase E2 component (dihydrolipoyllysine-residue acetyltransferase): CPTC_02018.
4) Enzyme N6-(dihydrolipoyl)lysine <=> Enzyme N6-(lipoyl)lysine. Enzyme N6-(dihydrolipoyl)lysine + NAD+ <=> Enzyme N6-(lipoyl)lysine + NADH + H+ (R07618, EC 1.8.1.4). Catalysed by dihydrolipoyl dehydrogenase: CPTC_00423.

[Phosphate acetyltransferase-acetate kinase pathway, acetyl-CoA => acetate (module M00579, complete in this genome)]
1) Acetyl-CoA <=> Acetyl phosphate. Acetyl-CoA + Orthophosphate <=> CoA + Acetyl phosphate (R00230, EC 2.3.1.8). Catalysed by phosphate acetyltransferase: CPTC_00984.
2) Acetyl phosphate <=> Acetate. ATP + Acetate <=> ADP + Acetyl phosphate (R00315, EC 2.7.2.1). Catalysed by acetate kinase: CPTC_00985.

[CAM (Crassulacean acid metabolism), dark (module M00168, complete in this genome)]
1) Phosphoenolpyruvate + CO2 => Oxaloacetate. Orthophosphate + Oxaloacetate <=> H2O + Phosphoenolpyruvate + CO2 (R00345, EC 4.1.1.31). Catalysed by phosphoenolpyruvate carboxylase: CPTC_01668.
2) Oxaloacetate <=> (S)-Malate. (S)-Malate + NAD+ <=> Oxaloacetate + NADH + H+ (R00342, EC 1.1.1.37). Catalysed by malate dehydrogenase: CPTC_02189.

[Further reactions]
* Phosphoenolpyruvate => Pyruvate. ATP + Pyruvate <=> ADP + Phosphoenolpyruvate (R00200, EC 2.7.1.40). Catalysed by pyruvate kinase: CPTC_01927.
* Acetyl phosphate => Acetate. Acetyl phosphate + H2O <=> Acetate + Orthophosphate (R00317, EC 3.6.1.7). Catalysed by acylphosphatase: CPTC_01911.
* Acetyl-CoA + Formate <=> Pyruvate. Acetyl-CoA + Formate <=> CoA + Pyruvate (R00212, EC 2.3.1.54). Catalysed by formate C-acetyltransferase: CPTC_00411.
* Pyruvate => Oxaloacetate. ATP + Pyruvate + HCO3- <=> ADP + Orthophosphate + Oxaloacetate (R00344, EC 6.4.1.1). Catalysed by pyruvate carboxylase: CPTC_00173.
* Pyruvate => Acetate. Pyruvate + Ubiquinone + H2O <=> Acetate + Ubiquinol + CO2 (R03145, EC 1.2.5.1). Catalysed by pyruvate dehydrogenase (quinone): CPTC_01069.
* Acetate <=> Acetyl-CoA. Succinyl-CoA + Acetate <=> Acetyl-CoA + Succinate (R10343, EC 2.8.3.18). Catalysed by succinyl-CoA:acetate CoA-transferase: CPTC_01113.
* Acetyl-CoA => Malonyl-CoA. ATP + Acetyl-CoA + HCO3- <=> ADP + Orthophosphate + Malonyl-CoA (R00742, EC 6.4.1.2). Catalysed by acetyl-CoA/propionyl-CoA/long-chain acyl-CoA carboxylase, biotin carboxylase, biotin carboxyl carrier protein: CPTC_00170.
* Acetyl-CoA => alpha-Isopropylmalate. alpha-Isopropylmalate + CoA <=> Acetyl-CoA + 3-Methyl-2-oxobutanoic acid + H2O (R01213, EC 2.3.3.13). Catalysed by 2-isopropylmalate synthase: CPTC_00506.
* Phosphoenolpyruvate => Pyruvate. Nucleoside triphosphate + Pyruvate <=> NDP + Phosphoenolpyruvate (R02320, EC 2.7.1.40). Catalysed by pyruvate kinase: CPTC_01927.
* Oxaloacetate <=> Phosphoenolpyruvate. GTP + Oxaloacetate <=> GDP + Phosphoenolpyruvate + CO2 (R00431, EC 4.1.1.32). Catalysed by phosphoenolpyruvate carboxykinase (GTP): CPTC_00860.
* Oxaloacetate <=> Phosphoenolpyruvate. ITP + Oxaloacetate <=> IDP + Phosphoenolpyruvate + CO2 (R00726, EC 4.1.1.32). Catalysed by phosphoenolpyruvate carboxykinase (GTP): CPTC_00860.
* (S)-Malate <=> Fumarate. (S)-Malate <=> Fumarate + H2O (R01082, EC 4.2.1.2). Catalysed by fumarate hydratase, class II: CPTC_01283.
* (S)-Malate <=> Oxaloacetate. (S)-Malate + FAD <=> Oxaloacetate + FADH2 (R01257, EC 1.1.5.4). Catalysed by malate dehydrogenase (quinone): CPTC_01866.
* (S)-Lactate <=> Pyruvate. (S)-Lactate + NAD+ <=> Pyruvate + NADH + H+ (R00703, EC 1.1.1.27). Catalysed by L-lactate dehydrogenase: CPTC_00361, CPTC_00804.
* Acetaldehyde <=> Acetate. Acetaldehyde + NADP+ + H2O <=> Acetate + NADPH + H+ (R00711, EC 1.2.1.-). Catalysed by aldehyde dehydrogenase: CPTC_00916.
* Ethanol <=> Acetaldehyde. Ethanol + NAD+ <=> Acetaldehyde + NADH + H+ (R00754, EC 1.1.1.1). Catalysed by alcohol dehydrogenase, propanol-preferring: CPTC_00918.
* (R)-S-Lactoylglutathione => (R)-Lactate. (R)-S-Lactoylglutathione + H2O <=> Glutathione + (R)-Lactate (R01736, EC 3.1.2.6). Catalysed by hydroxyacylglutathione hydrolase: CPTC_01728.

[Compounds on the reference map, across all species]
Pyruvate; Acetyl-CoA; Acetate; Oxaloacetate; Succinate; Formate; Thiamin diphosphate; Phosphoenolpyruvate; Malonyl-CoA; Acetaldehyde; Fumarate; (S)-Malate; (S)-Lactate; Acetyl phosphate; (R)-Lactate; Acetoacetyl-CoA; (S)-Lactaldehyde; Ethanol; Methylglyoxal; (R)-Lactaldehyde; (R)-2-Hydroxybutane-1,2,4-tricarboxylate; (R)-2-Ethylmalate; alpha-Isopropylmalate; Acetylenedicarboxylate; (R)-S-Lactoylglutathione; 2-Hydroxyethylenedicarboxylate; 2-(alpha-Hydroxyethyl)thiamine diphosphate; Acetyl adenylate; 2-Propylmalate; Enzyme N6-(lipoyl)lysine; Enzyme N6-(dihydrolipoyl)lysine; [Dihydrolipoyllysine-residue acetyltransferase] S-acetyldihydrolipoyllysine

[Modules complete in this genome]
* Phosphate acetyltransferase-acetate kinase pathway, acetyl-CoA => acetate (M00579)
* CAM (Crassulacean acid metabolism), dark (M00168)
* Pyruvate oxidation, pyruvate => acetyl-CoA (M00307)

[Related pathways]
* Glycolysis / Gluconeogenesis; Citrate cycle (TCA cycle); Fatty acid biosynthesis; Alanine, aspartate and glutamate metabolism; Glycine, serine and threonine metabolism; Valine, leucine and isoleucine biosynthesis; Lysine biosynthesis; Glyoxylate and dicarboxylate metabolism; Propanoate metabolism; Butanoate metabolism; Nicotinate and nicotinamide metabolism
